A KEGG organism pathway
Organism: Lachnoclostridium phytofermentans (Prokaryotes > Bacteria > Clostridia > Lachnoclostridium)
Genes are placed on KEGG's reference pathway by orthology. The organism may not use every step.

Reaction sequence 1
Step 1: alpha-D-Glucose => alpha-D-Glucose 6-phosphate. ATP + alpha-D-Glucose <=> ADP + alpha-D-Glucose 6-phosphate (R01786, EC 2.7.1.2). Catalysed by glucokinase: Cphy_0329.
Step 2: alpha-D-Glucose 6-phosphate <=> D-Fructose 6-phosphate (R13199, EC 5.3.1.9). Catalysed by glucose-6-phosphate isomerase: Cphy_0419.
Step 3: D-Fructose 6-phosphate => D-Fructose 1,6-bisphosphate. ATP + D-Fructose 6-phosphate <=> ADP + D-Fructose 1,6-bisphosphate (R00756, EC 2.7.1.11). Catalysed by 6-phosphofructokinase 1: Cphy_0336; ATP-dependent phosphofructokinase / diphosphate-dependent phosphofructokinase: Cphy_3345.
Step 4: D-Fructose 1,6-bisphosphate <=> Glycerone phosphate + D-Glyceraldehyde 3-phosphate (R01068, EC 4.1.2.13). Catalysed by fructose-bisphosphate aldolase, class II: Cphy_3683.
Step 5: Glycerone phosphate <=> D-Glyceraldehyde 3-phosphate. D-Glyceraldehyde 3-phosphate <=> Glycerone phosphate (R01015, EC 5.3.1.1). Catalysed by triosephosphate isomerase (TIM): Cphy_2874.
Step 6: D-Glyceraldehyde 3-phosphate <=> 3-Phospho-D-glyceroyl phosphate. D-Glyceraldehyde 3-phosphate + Orthophosphate + NAD+ <=> 3-Phospho-D-glyceroyl phosphate + NADH + H+ (R01061, EC 1.2.1.12). Catalysed by glyceraldehyde 3-phosphate dehydrogenase (phosphorylating): Cphy_2229, Cphy_2876.
Step 7: 3-Phospho-D-glyceroyl phosphate <=> 3-Phospho-D-glycerate. ATP + 3-Phospho-D-glycerate <=> ADP + 3-Phospho-D-glyceroyl phosphate (R01512, EC 2.7.2.3). Catalysed by phosphoglycerate kinase: Cphy_2875.
Step 8: 3-Phospho-D-glycerate <=> 2-Phospho-D-glycerate. 2-Phospho-D-glycerate <=> 3-Phospho-D-glycerate (R01518, EC 5.4.2.11, 5.4.2.12). Catalysed by 2,3-bisphosphoglycerate-dependent phosphoglycerate mutase: Cphy_2651, Cphy_3303; 2,3-bisphosphoglycerate-independent phosphoglycerate mutase: Cphy_2868.
Step 9: 2-Phospho-D-glycerate <=> Phosphoenolpyruvate. 2-Phospho-D-glycerate <=> Phosphoenolpyruvate + H2O (R00658, EC 4.2.1.11). Catalysed by enolase 1/2/3: Cphy_3001.
Step 10: Phosphoenolpyruvate => Pyruvate. ATP + Pyruvate <=> ADP + Phosphoenolpyruvate (R00200, EC 2.7.1.40). Catalysed by pyruvate kinase: Cphy_0741, Cphy_2900.

Further reactions
- Oxaloacetate => Phosphoenolpyruvate. ATP + Oxaloacetate <=> ADP + Phosphoenolpyruvate + CO2 (R00341, EC 4.1.1.49). Catalysed by phosphoenolpyruvate carboxykinase (ATP): Cphy_3853.
- Pyruvate <=> Acetyl-CoA. 2 Reduced ferredoxin + Acetyl-CoA + CO2 + 2 H+ <=> 2 Oxidized ferredoxin + Pyruvate + CoA (R01196, EC 1.2.7.1, 1.2.7.11). Catalysed by 2-oxoglutarate/2-oxoacid ferredoxin oxidoreductase subunit alpha: Cphy_3123; 2-oxoglutarate/2-oxoacid ferredoxin oxidoreductase subunit beta: Cphy_3122; pyruvate-ferredoxin/flavodoxin oxidoreductase: Cphy_0603, Cphy_3558.
- Enzyme N6-(dihydrolipoyl)lysine <=> Enzyme N6-(lipoyl)lysine. Enzyme N6-(dihydrolipoyl)lysine + NAD+ <=> Enzyme N6-(lipoyl)lysine + NADH + H+ (R07618, EC 1.8.1.4). Catalysed by dihydrolipoyl dehydrogenase: Cphy_1543.
- alpha-D-Glucose <=> beta-D-Glucose (R01602, EC 5.1.3.3). Catalysed by aldose 1-epimerase: Cphy_0556, Cphy_2660.
- beta-D-Glucose => beta-D-Glucose 6-phosphate. ATP + beta-D-Glucose <=> ADP + beta-D-Glucose 6-phosphate (R01600, EC 2.7.1.2). Catalysed by glucokinase: Cphy_0329.
- alpha-D-Glucose 6-phosphate <=> beta-D-Glucose 6-phosphate (R02739, EC 5.3.1.9). Catalysed by glucose-6-phosphate isomerase: Cphy_0419.
- alpha-D-Glucose 6-phosphate <=> beta-D-Fructose 6-phosphate (R02740, EC 5.3.1.9). Catalysed by glucose-6-phosphate isomerase: Cphy_0419.
- D-Fructose 6-phosphate <=> D-Fructose 1,6-bisphosphate. Diphosphate + D-Fructose 6-phosphate <=> Orthophosphate + D-Fructose 1,6-bisphosphate (R00764, EC 2.7.1.90). Catalysed by ATP-dependent phosphofructokinase / diphosphate-dependent phosphofructokinase: Cphy_3345.
- D-Glyceraldehyde 3-phosphate => 3-Phospho-D-glycerate. D-Glyceraldehyde 3-phosphate + NADP+ + H2O <=> 3-Phospho-D-glycerate + NADPH + H+ (R01058, EC 1.2.1.9). Catalysed by glyceraldehyde-3-phosphate dehydrogenase (NADP+): Cphy_2418.
- Pyruvate <=> Phosphoenolpyruvate. ATP + Pyruvate + Orthophosphate <=> AMP + Phosphoenolpyruvate + Diphosphate (R00206, EC 2.7.9.1). Catalysed by pyruvate, orthophosphate dikinase: Cphy_0651.
- Acetaldehyde <=> Acetate. Acetaldehyde + NAD+ + H2O <=> Acetate + NADH + H+ (R00710, EC 1.2.1.3). Catalysed by aldehyde dehydrogenase (NAD+): Cphy_0958, Cphy_3041.
- (S)-Lactate <=> Pyruvate. (S)-Lactate + NAD+ <=> Pyruvate + NADH + H+ (R00703, EC 1.1.1.27). Catalysed by L-lactate dehydrogenase: Cphy_1117, Cphy_1232.
- Ethanol <=> Acetaldehyde. Ethanol + NAD+ <=> Acetaldehyde + NADH + H+ (R00754, EC 1.1.1.1). Catalysed by acetaldehyde dehydrogenase / alcohol dehydrogenase: Cphy_3925.
- D-Glucose 1-phosphate <=> alpha-D-Glucose 6-phosphate (R00959, EC 5.4.2.2). Catalysed by phosphoglucomutase: Cphy_2261.
- D-Glucose => alpha-D-Glucose 6-phosphate. Protein N(pi)-phospho-L-histidine + D-Glucose <=> Protein histidine + alpha-D-Glucose 6-phosphate (R02738, EC 2.7.1.199). Catalysed by sugar PTS system EIIA component: Cphy_2762; glucose PTS system EIICBA or EIICB component: Cphy_1768.
- Salicin => Salicin 6-phosphate. Protein N(pi)-phospho-L-histidine + Salicin <=> Protein histidine + Salicin 6-phosphate (R04394, EC 2.7.1.-). Catalysed by sugar PTS system EIIA component: Cphy_2762.
- Arbutin => Arbutin 6-phosphate. Protein N(pi)-phospho-L-histidine + Arbutin <=> Protein histidine + Arbutin 6-phosphate (R05132, EC 2.7.1.-). Catalysed by sugar PTS system EIIA component: Cphy_2762.

Compounds on the reference map, across all species
Pyruvate; Acetyl-CoA; D-Glucose; Acetate; Oxaloacetate; Thiamin diphosphate; Phosphoenolpyruvate; Acetaldehyde; D-Fructose 6-phosphate; D-Glucose 1-phosphate; Glycerone phosphate; D-Glyceraldehyde 3-phosphate; (S)-Lactate; 3-Phospho-D-glycerate; beta-D-Glucose; 3-Phospho-D-glyceroyl phosphate; alpha-D-Glucose; D-Fructose 1,6-bisphosphate; Ethanol; 2-Phospho-D-glycerate; alpha-D-Glucose 6-phosphate; 2,3-Bisphospho-D-glycerate; beta-D-Glucose 6-phosphate; Salicin; 2-(alpha-Hydroxyethyl)thiamine diphosphate; Arbutin; Arbutin 6-phosphate; Salicin 6-phosphate; Enzyme N6-(lipoyl)lysine; Enzyme N6-(dihydrolipoyl)lysine; [Dihydrolipoyllysine-residue acetyltransferase] S-acetyldihydrolipoyllysine

The pathway described above: Glycolysis / Gluconeogenesis - Lachnoclostridium phytofermentans
KEGG pathway cpy00010
Class: Metabolism > Carbohydrate metabolism

Glycolysis is the process of converting glucose into pyruvate and generating small amounts of ATP (energy) and NADH (reducing power). It is a central pathway that produces important precursor metabolites: six-carbon compounds of glucose-6P and fructose-6P and three-carbon compounds of glycerone-P, glyceraldehyde-3P, glycerate-3P, phosphoenolpyruvate, and pyruvate. Acetyl-CoA, another important precursor metabolite, is produced by oxidative decarboxylation of pyruvate. When the enzyme genes of this pathway are examined in completely sequenced genomes, the reaction steps of three-carbon compounds from glycerone-P to pyruvate form a conserved core module, which is found in almost all organisms and which sometimes contains operon structures in bacterial genomes. Gluconeogenesis is a synthesis pathway of glucose from noncarbohydrate precursors. It is essentially a reversal of glycolysis with minor variations of alternative paths.

Modules complete in this genome
- Glycolysis, core module involving three-carbon compounds (M00002)
- Glycolysis (Embden-Meyerhof pathway), glucose => pyruvate (M00001)
- Pyruvate oxidation, pyruvate => acetyl-CoA (M00307)

Related pathways
- Citrate cycle (TCA cycle); Pentose phosphate pathway; Starch and sucrose metabolism; Pyruvate metabolism; Propanoate metabolism
